FMN biosynthesis in Candidatus Hamiltonella defensa 5AT (Acyrthosiphon pisum)

Class: Cofactor biosynthesis. Proteins placed by automatic annotation (unreviewed entries).

Sub-pathway: FMN from riboflavin (ATP route)
Step 1 of 1: riboflavin kinase (EC 2.7.1.26); FAD synthase (EC 2.7.7.2). Genes: ribF (HDEF_0830, C4K4Q8)
  riboflavin + ATP = FMN + ADP + H(+) [RHEA:14357]
  FMN + ATP + H(+) = FAD + diphosphate [RHEA:17237]
